Ankrd37
Organism: Rattus norvegicus (translated from human by orthology)
Identifier: F7EMG3

Regulation collected from pathway and interaction resources:
- A6HC66 induces transcription of Ankrd37 [DoRothEA-A, HTRIdb, IntAct, JASPAR, PAZAR, DoRothEA confidence A; PMID 19828020, 23746844]
- A0A0G2JSI8 regulates transcription of Ankrd37 [HTRIdb; PMID 20610535]
- Brd4 induces transcription of Ankrd37 [IntAct; PMID 23746844]
- Foxp3 regulates transcription of Ankrd37 [HTRIdb; PMID 20554955]
- Med1 induces transcription of Ankrd37 [IntAct; PMID 23746844]
- Med26 induces transcription of Ankrd37 [IntAct; PMID 23746844]